Oxidative phosphorylation in Massilia psychrophila

Class: Energy metabolism. Proteins placed by automatic annotation (unreviewed entries).

Member: cytochrome-c oxidase (EC 7.1.1.9). Genes: ctaD (CR103_20285, A0A2G8SW72), ctaD (CR103_17655, A0A2G8SXQ6)
  4 Fe(II)-[cytochrome c] + O2 + 8 H(+)(in) = 4 Fe(III)-[cytochrome c] + 2 H2O + 4 H(+)(out) [RHEA:11436]
